One subsystem of EMBL GEMs Spiroplasma poulsonii MSRO, a genome-scale metabolic model of Spiroplasma poulsonii MSRO: 3 reactions and 1 gene.
The model file names no subsystems; reactions are grouped by the subsystem or pathway that their identifiers have in BiGG, VMH, KEGG or MetaCyc, so a group may be only a fragment of its pathway.

1. Butyrate kinase, EC 2.7.2.7
   ATP + Butyrate (n-C4:0) → ADP + Butanoyl phosphate  (cytosol)

2. Phosphate butyryltransferase, EC 2.3.1.19
   Butanoyl-CoA + Phosphate ⇌ CoA + Butanoyl phosphate  (cytosol)
   Genes: WP_040093906.1

3. HCO3 equilibration reaction, EC 4.2.1.1
   CO2 + H2O ⇌ H+ + Bicarbonate  (cytosol)
   Genes: none (spontaneous)

Subsystem: Butanoate metabolism